One subsystem of EMBL GEMs Leifsonia xyli 356 LXYL, a genome-scale metabolic model of Leifsonia xyli 356 LXYL: 20 reactions and 22 genes.
The model file names no subsystems; reactions are grouped by the subsystem or pathway that their identifiers have in BiGG, VMH, KEGG or MetaCyc, so a group may be only a fragment of its pathway.

1. 3-deoxy-D-arabino-heptulosonate 7-phosphate synthetase, EC 2.5.1.54
   D-Erythrose 4-phosphate + H2O + Phosphoenolpyruvate → 2-Dehydro-3-deoxy-D-arabino-heptonate 7-phosphate + Phosphate  (cytosol)
   Genes: WP_048678851.1

2. 3-dehydroquinate synthase, EC 4.2.3.4
   2-Dehydro-3-deoxy-D-arabino-heptonate 7-phosphate → 3-Dehydroquinate + Phosphate  (cytosol)
   Genes: WP_048678396.1

3. 3-dehydroquinate dehydratase, irreversible, EC 4.2.1.10
   3-Dehydroquinate → 3-Dehydroshikimate + H2O  (cytosol)
   Genes: WP_048684056.1

4. Shikimate dehydrogenase, EC 1.1.1.282
   3-Dehydroshikimate + H+ + Nicotinamide adenine dinucleotide phosphate - reduced ⇌ Nicotinamide adenine dinucleotide phosphate + Shikimate  (cytosol)
   Genes: WP_048678401.1 or WP_048680822.1

5. Shikimate kinase, EC 2.7.1.71
   ATP + Shikimate → ADP + H+ + Shikimate 5-phosphate  (cytosol)
   Genes: WP_048678398.1

6. 3-phosphoshikimate 1-carboxyvinyltransferase, EC 2.5.1.19
   Phosphoenolpyruvate + Shikimate 5-phosphate ⇌ 5-O-(1-Carboxyvinyl)-3-phosphoshikimate + Phosphate  (cytosol)
   Genes: WP_048678922.1 or WP_048680267.1

7. Chorismate synthase, EC 4.2.3.5
   5-O-(1-Carboxyvinyl)-3-phosphoshikimate → Chorismate + Phosphate  (cytosol)
   Genes: WP_048678399.1

8. Anthranilate synthase, EC 4.1.3.27
   Chorismate + L-Glutamine → Anthranilate + L-Glutamate + H+ + Pyruvate  (cytosol)
   Genes: WP_048678483.1

9. Anthranilate phosphoribosyltransferase, EC 2.4.2.18
   Anthranilate + 5-Phospho-alpha-D-ribose 1-diphosphate → Diphosphate + N-(5-Phospho-D-ribosyl)anthranilate  (cytosol)
   Genes: WP_048678322.1

10. Phosphoribosylanthranilate isomerase (irreversible), EC 5.3.1.24
   N-(5-Phospho-D-ribosyl)anthranilate → 1-(2-Carboxyphenylamino)-1-deoxy-D-ribulose 5-phosphate  (cytosol)
   Genes: WP_048679112.1

11. Indole-3-glycerol-phosphate synthase, EC 4.1.1.48
   1-(2-Carboxyphenylamino)-1-deoxy-D-ribulose 5-phosphate + H+ → C'-(3-Indolyl)-glycerol 3-phosphate + CO2 + H2O  (cytosol)
   Genes: WP_048678478.1

12. Tryptophan synthase (indoleglycerol phosphate), EC 4.2.1.20
   C'-(3-Indolyl)-glycerol 3-phosphate + L-Serine → Glyceraldehyde 3-phosphate + H2O + L-Tryptophan  (cytosol)
   Genes: WP_048678475.1 and WP_048678476.1

13. Tryptophan synthase (indoleglycerol phosphate), EC 4.2.1.20
   C'-(3-Indolyl)-glycerol 3-phosphate → Glyceraldehyde 3-phosphate + Indole  (cytosol)
   Genes: WP_048678475.1 and WP_048678476.1

14. Tryptophan synthase (indole), EC 4.2.1.20
   Indole + L-Serine → H2O + L-Tryptophan  (cytosol)
   Genes: WP_048678475.1 and WP_048678476.1

15. Phenylalanine transaminase, EC 2.6.1.9
   2-Oxoglutarate + L-Phenylalanine ⇌ L-Glutamate + Phenylpyruvate  (cytosol)
   Genes: WP_048679183.1 or WP_048680456.1 or WP_048681578.1 or WP_048682994.1 or WP_065424205.1

16. Tyrosine transaminase, EC 2.6.1.1, 2.6.1.5, 2.6.1.57
   2-Oxoglutarate + L-Tyrosine ⇌ 3-(4-Hydroxyphenyl)pyruvate + L-Glutamate  (cytosol)
   Genes: WP_048679183.1 or WP_048680456.1 or WP_048682994.1 or WP_065424205.1

17. Chorismate mutase, EC 5.4.99.5
   Chorismate → Prephenate  (cytosol)
   Genes: WP_048680611.1

18. Prephenate dehydrogenase, EC 1.3.1.12
   Nicotinamide adenine dinucleotide + Prephenate → 3-(4-Hydroxyphenyl)pyruvate + CO2 + Nicotinamide adenine dinucleotide - reduced  (cytosol)
   Genes: WP_048678922.1 or WP_048680611.1

19. Prephenate dehydratase, EC 4.2.1.91
   H+ + Prephenate → CO2 + H2O + Phenylpyruvate  (cytosol)
   Genes: WP_048681489.1

20. Quinate dehydrogenase, EC 1.1.1.282
   Nicotinamide adenine dinucleotide + Quinate ⇌ 3-Dehydroquinate + 2 H+ + Nicotinamide adenine dinucleotide - reduced  (cytosol)
   Genes: WP_048680822.1

Subsystem: Tyrosine, Tryptophan, and Phenylalanine Metabolism